Organism: Capsicum annuum. Proteins placed by automatic annotation (unreviewed entries).

Sub-pathway: prephenate from chorismate
Step 1 of 1: chorismate mutase (EC 5.4.99.5). Genes: B5LAU1, T459_12170 (A0A2G2ZP19), T459_07026 (A0A2G3ACL1)
  chorismate = prephenate [RHEA:13897]

Pathway: prephenate biosynthesis (metabolic intermediate biosynthesis) in Capsicum annuum.
